A KEGG organism pathway
Organism: Beutenbergia cavernae (Prokaryotes > Bacteria > Actinomycetota > Beutenbergia)
Projected from a reference pathway through KEGG orthologs, so not all of it need apply to this organism.

[Genes]
* Bcav_1013: transcription-repair coupling factor [K03723; EC 5.6.2.4]
* Bcav_2178: excinuclease ABC, A subunit [K03701]
* Bcav_2184: excinuclease ABC, B subunit [K03702]
* Bcav_2175: excinuclease ABC, C subunit [K03703]
* Bcav_4144: Excinuclease ABC C subunit domain protein [K03703]
* Bcav_2897: UvrD/REP helicase [K03657; EC 5.6.2.4]
* Bcav_3026: ATP-dependent DNA helicase PcrA [K03657; EC 5.6.2.4]
* Bcav_2901: UvrD/REP helicase [K03657; EC 5.6.2.4]
* Bcav_2200: DNA polymerase I [K02335; EC 2.7.7.7]
* Bcav_1375: DNA ligase, NAD-dependent [K01972; EC 6.5.1.2]
* Bcav_0846: type III restriction protein res subunit [K10843; EC 5.6.2.4]

This pathway is Nucleotide excision repair - Beutenbergia cavernae.
KEGG pathway bcv03420
Class: Genetic Information Processing > Replication and repair
